A KEGG organism pathway
Organism: Allosphingosinicella flava (Prokaryotes > Bacteria > Alphaproteobacteria > Allosphingosinicella)
Genes are placed on KEGG's reference pathway by orthology. The organism may not use every step.

Interactions and regulation (reference wiring, genes placed by orthology)
* Key: -> activation, -| inhibition, => induced expression, =| repressed expression, --- binding, -+- dissociation, ..> indirect effect, -/- lost interaction, ... state change.
* IC614_04415 [iscS]/IC614_04420 [iscS] -> IC614_11980 [TST]
* IC614_04415 [iscS]/IC614_04420 [iscS] -> IC614_06785 [tusA]
* IC614_04415 [iscS]/IC614_04420 [iscS] -> IC614_04960 [moeB]

Genes
* IC614_04415: cysteine desulfurase [K04487; EC 2.8.1.7]
* IC614_04420: aminotransferase class V-fold PLP-dependent enzyme [K04487; EC 2.8.1.7]
* IC614_11980: sulfurtransferase [K01011; EC 2.8.1.1, 2.8.1.2]
* IC614_06785: sulfurtransferase TusA family protein [K04085; EC 2.8.1.-]
* mnmA (IC614_11415): tRNA 2-thiouridine(34) synthase MnmA [K00566; EC 2.8.1.13]
* IC614_04960: HesA/MoeB/ThiF family protein [K21029; EC 2.7.7.80]

The pathway described above: Sulfur relay system - Allosphingosinicella flava
KEGG pathway sflv04122
Class: Genetic Information Processing > Folding, sorting and degradation
